RNA biosynthesis > RNA polymerase II-dependent transcription > transcription co-activation > TFIId complex > component TAF2
Carica papaya, MapMan bin assignment (PLAZA 5.0)

Identifier: 15.3.4.2.3
Parent bin: RNA biosynthesis > RNA polymerase II-dependent transcription > transcription co-activation > TFIId complex

Genes assigned to this bin (3):
- Cpa.g.sc1020.1
- Cpa.g.sc13.54
- Cpa.g.sc13.56
